A pathway in Bos taurus.

How the pathway is wired (the order is not curated; it follows the arrows of the diagram):
1. (FOXC1, SOX11, FOXC2, ROBO2) inhibits GDNF
2. (IFT27, HSPB11 (IFT25)) stimulates GLI3
3. GLI3 inhibits GREM1
4. GREM1 inhibits BMP4
5. BMP4 inhibits RET
6. ROBO2 leads to SLIT2
7. ROBO1 stimulates SLIT2 (PMID 29194579)
8. AGTR2 inhibits SPRY1
9. SPRY1 inhibits RET
10. FAT4 inhibits RET:GFRA1:GDNF complex
11. FAT4 binds RET
12. HNF1B stimulates GFRA1
13. HNF1B stimulates RET
14. HNF1B stimulates PAX2
15. PAX2 stimulates GATA3
16. GATA3 stimulates RET
17. (HOXC11, SIX2, HOXA11, EYA1, PAX2, SALL1, HOXD11) stimulates GDNF (PMID 15141091, 17785448)
18. GDNF binds RET (stimulated by GFRA1)
19. WT1 stimulates ALDH1A2 (PMID 32715478)
20. ALDH1A2 stimulates RET (PMID 10021334)
21. SOX17 inhibits CTNNB1 (PMID 20960469)
22. CTNNB1 inhibits GATA3 (PMID 19112489)
23. LHX1 leads to LHX1

Members (31): ALDH1A2, ROBO1, HNF1B, HOXC11, SIX2, WT1, HOXA11, RET, GFRA1, SPRY1, FOXC1, SOX17, EYA1, SOX11, PAX2, SALL1, AGTR2, FOXC2, GDNF, GATA3, FAT4, ROBO2, GLI3, BMP4, IFT27, IFT25, LHX1, SLIT2, CTNNB1, GREM1, HOXD11

Pathway name: GDNF/RET signaling axis
Organism: Bos taurus. WikiPathways WP4830.
This pathway was inferred from Mus musculus pathway [WP4820_109222.gpml] with a 100.0% conversion rate.
Classified as: kidney cell; CAKUT; kidney disease; regulatory pathway

GDNF-RET signalling is at the core of the signalling network in kidney development. These signalling interactions between the metanephric mesenchyme and the nephric duct are crucial to ensure the induction of the ureter from the nephric duct.

Diagram labels: Maintenance; Repulsion; Legend; Binding; Inhibition; GDNF/RET complex; Stimulation; Metanephric mesenchyme; Nephrogenic cord; Nephric duct
Notes on components:
- FAT4: Inhibits the complex by binding to RET and blocking complex formation.
Literature for components:
- EYA1: PMID 16971658, 9361030
- PAX2: PMID 16971658
- SALL1: PMID 16971658, 9425907
- CTNNB1: PMID 29357412
References:
- Gong KQ et al. (2007) A Hox-Eya-Pax complex regulates early kidney developmental gene expression. Mol Cell Biol. PMID 17785448
- Kohlhase J et al. (1998) Mutations in the SALL1 putative transcription factor gene cause Townes-Brocks syndrome. Nat Genet. PMID 9425907
- Boivin FJ et al. (2018) β-Catenin in stromal progenitors controls medullary stromal development. Am J Physiol Renal Physiol. PMID 29357412
- Ruf RG et al. (2004) SIX1 mutations cause branchio-oto-renal syndrome by disruption of EYA1-SIX1-DNA complexes. Proc Natl Acad Sci U S A. PMID 15141091
- Abdelhak S et al. (1997) Clustering of mutations responsible for branchio-oto-renal (BOR) syndrome in the eyes absent homologous region (eyaHR) of EYA1. Hum Mol Genet. PMID 9361030
- Kozlov VM et al. (2020) Duplex kidney formation: developmental mechanisms and genetic predisposition. F1000Res. PMID 32030122
- Rasmussen M et al. (2018) Targeted gene sequencing and whole-exome sequencing in autopsied fetuses with prenatally diagnosed kidney anomalies. Clin Genet. PMID 29194579
- Gimelli S et al. (2010) Mutations in SOX17 are associated with congenital anomalies of the kidney and the urinary tract. Hum Mutat. PMID 20960469
- Grote D et al. (2008) Gata3 acts downstream of beta-catenin signaling to prevent ectopic metanephric kidney induction. PLoS Genet. PMID 19112489
- Mendelsohn C et al. (1999) Stromal cells mediate retinoid-dependent functions essential for renal development. Development. PMID 10021334
- Weber S et al. (2006) Prevalence of mutations in renal developmental genes in children with renal hypodysplasia: results of the ESCAPE study. J Am Soc Nephrol. PMID 16971658
- Weiss AC et al. (2020) Expansion of the renal capsular stroma, ureteric bud branching defects and cryptorchidism in mice with Wilms tumor 1 gene deletion in the stromal compartment of the developing kidney. J Pathol. PMID 32715478